# Toll-like receptor signaling pathway - Procambarus clarkii (red swamp crayfish)
KEGG pathway pcla04620
Organism: Procambarus clarkii (red swamp crayfish) (Eukaryotes > Animals > other Arthropods > Crustaceans)
Derived from the reference map by orthology, which does not show that the pathway is active here.
Class: Organismal Systems > Immune system

Interactions and regulation (reference wiring, genes placed by orthology):
- Key: -> activation, -| inhibition, => induced expression, =| repressed expression, --- binding, -+- dissociation, ..> indirect effect, -/- lost interaction, ... state change.
- 123755829 [RAC1] group (123755829 [RAC1], 123758389 [RAC1], 123761289 [RAC1], 123772693 [RAC1]) -> Pi3K21B/123754474 [PIK3CA_B_D]/123764778 [PIK3CA_B_D]
- Pi3K21B/123754474 [PIK3CA_B_D]/123764778 [PIK3CA_B_D] -> 123764507 [AKT]/123771828 [AKT] (indirect effect)
- 123764507 [AKT]/123771828 [AKT] -> 123773739 [NFKB1] (indirect effect)
- Myd88 -> the complex of 123762272 [IRAK1] + 123767710 [IRAK4]
- the complex of 123762272 [IRAK1] + 123767710 [IRAK4] -> 123761643 [TRAF6]
- Myd88 -> 123761643 [TRAF6]
- 123766573 [MAP3K7IP1] --- 123745820 [MAP3K7IP2]
- 123766496 [IKBKA] -> 123773739 [NFKB1]
- 123771684 [NFKBIA] -| 123773739 [NFKB1]
- lic phosphorylates 123771879 [P38]
- 123771879 [P38] -> 123745849 [FOS] group (123745849 [FOS], 123752751 [FOS], 123753047 [FOS], 123757183 [JUN])
- Mkk4/hep phosphorylates bsk
- bsk phosphorylates 123745849 [FOS] group
- Dsor1/123764886 [MAP2K1] phosphorylates rl
- rl -> 123745849 [FOS] group
- Myd88 -> 123762272 [IRAK1]
- 123767710 [IRAK4] --- 123761643 [TRAF6]
- 123767710 [IRAK4] -> 123762272 [IRAK1] (phosphorylation)

Genes:
- 123754474: phosphatidylinositol 4,5-bisphosphate 3-kinase catalytic subunit alpha isoform isoform X1 [K00922; EC 2.7.1.153]
- 123764778: LOW QUALITY PROTEIN: phosphatidylinositol 4,5-bisphosphate 3-kinase catalytic subunit delta isoform [K00922; EC 2.7.1.153]
- 123773739: nuclear factor NF-kappa-B p105 subunit [K02580]
- Pi3K21B (123745389): phosphatidylinositol 3-kinase regulatory subunit alpha isoform X1 [K02649]
- 123761643: TNF receptor-associated factor 6 isoform X1 [K03175; EC 2.3.2.27]
- 123764886: uncharacterized protein LOC123764886 [K04368; EC 2.7.12.2]
- Dsor1 (123772113): dual specificity mitogen-activated protein kinase kinase 1-like isoform X1 [K04368; EC 2.7.12.2]
- rl (123763922): mitogen-activated protein kinase 1-like [K04371; EC 2.7.11.24]
- 123745849: activating transcription factor 3 [K04379]
- 123752751: uncharacterized protein [K04379]
- 123753047: uncharacterized protein [K04379]
- 123755829: ras-related protein Rac1 [K04392]
- 123758389: ras-like GTP-binding protein RhoL isoform X3 [K04392]
- 123761289: ras-related protein Rac2 isoform X2 [K04392]
- 123772693: ras-related C3 botulinum toxin substrate 1 [K04392]
- 123765010: uncharacterized protein [K04398; EC 3.4.22.61]
- 123765863: cell death protein 3 isoform X1 [K04398; EC 3.4.22.61]
- 123765865: uncharacterized protein isoform X1 [K04398; EC 3.4.22.61]
- 123766573: TAK1-binding protein 1 [K04403]
- 123745820: TAK1-binding protein 2 [K04404]
- Mkk4 (123745546): dual specificity mitogen-activated protein kinase kinase 4-like isoform X1 [K04430; EC 2.7.12.2]
- hep (123767696): dual specificity mitogen-activated protein kinase kinase 7-like isoform X1 [K04431; EC 2.7.12.2]
- lic (123756868): dual specificity mitogen-activated protein kinase kinase 6-like [K04432; EC 2.7.12.2]
- bsk (123764277): LOW QUALITY PROTEIN: stress-activated protein kinase JNK-like [K04440; EC 2.7.11.24]
- 123771879: mitogen-activated protein kinase 14-like isoform X1 [K04441; EC 2.7.11.24]
- 123757183: transcription factor AP-1 [K04448]
- 123764507: RAC-beta serine/threonine-protein kinase B-like [K04456; EC 2.7.11.1]
- 123771828: RAC serine/threonine-protein kinase-like [K04456; EC 2.7.11.1]
- 123766496: inhibitor of nuclear factor kappa-B kinase subunit alpha-like [K04467; EC 2.7.11.10]
- Myd88 (123774595): myeloid differentiation primary response protein MyD88 [K04729]
- 123762272: uncharacterized protein LOC123762272 isoform X1 [K04730; EC 2.7.11.1]
- 123767710: interleukin-1 receptor-associated kinase 4-like [K04733; EC 2.7.11.1]
- 123771684: NF-kappa-B inhibitor alpha isoform X1 [K04734]
- 123745442: toll-interacting protein [K05402]
- IKKepsilon (123773107): inhibitor of nuclear factor kappa-B kinase subunit epsilon isoform X3 [K05410; EC 2.7.11.10]
